Organism: Sandaracinomonas limnophila. Proteins placed by automatic annotation (unreviewed entries).

Sub-pathway: 7,8-diaminononanoate from 8-amino-7-oxononanoate (SAM route)
Step 1 of 1: adenosylmethionine--8-amino-7-oxononanoate transaminase (EC 2.6.1.62). Genes: bioA (EOJ36_04605, A0A437PTW5)
  (8S)-8-amino-7-oxononanoate + S-adenosyl-L-methionine = S-adenosyl-4-methylsulfanyl-2-oxobutanoate + (7R,8S)-7,8-diammoniononanoate [RHEA:16861]

Sub-pathway: biotin from 7,8-diaminononanoate
Step 1 of 2: dethiobiotin synthase (EC 6.3.3.3). Genes: bioD (EOJ36_04600, A0A437PTZ5)
  (7R,8S)-7,8-diammoniononanoate + CO2 + ATP = (4R,5S)-dethiobiotin + ADP + phosphate + 3 H(+) [RHEA:15805]
Step 2 of 2: biotin synthase (EC 2.8.1.6). Genes: bioB (EOJ36_08385, A0A437PRZ4)
  (4R,5S)-dethiobiotin + (sulfur carrier)-SH + 2 reduced [2Fe-2S]-[ferredoxin] + 2 S-adenosyl-L-methionine = (sulfur carrier)-H + biotin + 2 5'-deoxyadenosine + 2 L-methionine + 2 oxidized [2Fe-2S]-[ferredoxin] [RHEA:22060]

Pathway: biotin biosynthesis (cofactor biosynthesis) in Sandaracinomonas limnophila.
